Pathway: Fatty acid degradation - Richelia sinica
KEGG pathway rsin00071
Organism: Richelia sinica (Prokaryotes > Bacteria > Cyanobacteriota > Richelia)
The steps and any description are KEGG's general ones. This genome's genes are matched to them by orthology.
Only part of this genome's gene assignments is listed here.
Class: Metabolism > Lipid metabolism

Reactions
Hexadecanoic acid <=> Palmitoyl-CoA. ATP + Hexadecanoic acid + CoA <=> AMP + Palmitoyl-CoA + Diphosphate (R01280, EC 6.2.1.3). Catalysed by long-chain-fatty-acid---CoA ligase: B6N60_04679.
Primary alcohol <=> Aldehyde. Primary alcohol + NAD+ <=> Aldehyde + NADH + H+ (R00623, EC 1.1.1.1). Catalysed by S-(hydroxymethyl)glutathione dehydrogenase / alcohol dehydrogenase: B6N60_00948.
Aldehyde <=> Fatty acid. Aldehyde + NAD+ + H2O <=> Fatty acid + NADH + H+ (R00631, EC 1.2.1.3). Catalysed by aldehyde dehydrogenase (NAD+): B6N60_05262.

Modules complete in this genome
beta-Oxidation, acyl-CoA synthesis (M00086)
